S-adenosyl-L-methionine biosynthesis in Sphingomonas montanisoli

Class: Amino-acid biosynthesis. Proteins placed by automatic annotation (unreviewed entries).

Other members. Genes: FYJ91_13035 (A0A5D9C1Z7)
